A KEGG organism pathway
Organism: Mandrillus leucophaeus (drill) (Eukaryotes > Animals > Mammals > Primates)
Derived from the reference map by orthology, which does not show that the pathway is active here.

[Interactions and regulation (reference wiring, genes placed by orthology)]
  CDX2 induces expression of MUC2, CDH17, REG4 and ABCB1.
  CDX2 represses expression of SHH.
  WNT1 group (WNT1, WNT2, WNT2B, WNT3A, WNT3, WNT4, WNT5B, WNT5A, WNT6, WNT7A, WNT7B, WNT8A, WNT8B, WNT9A, WNT9B, WNT10A, WNT10B, WNT11, WNT16) activates the complex of LRP5/LRP6 + FZD7 group (FZD7, FZD1, FZD2, FZD3, FZD4, FZD5, FZD6, FZD10).
  FZD7 group activates DVL3/DVL2/DVL1.
  DVL3/DVL2/DVL1 inhibits GSK3B.
  The complex of AXIN1/AXIN2 + APC/APC2 + GSK3B inhibits the complex of CSNK1A1/CSNK1A1L + CTNNB1 by phosphorylation.
  CTNNB1 activates TCF7 group (TCF7, TCF7L1, TCF7L2, LEF1).
  TCF7 group induces expression of MYC and CCND1.
  Retinoate/9-cis-Retinoic acid activates the complex of RARB + RXRA/RXRB/RXRG (this link is lost in the disease state).
  TP53 has lost its interaction with CDKN1A, GADD45G/GADD45A/GADD45B, BAX, BAK1, DDB2 and POLK.
  EGF activates the complex of ERBB2 + EGFR.
  The complex of ERBB2 + EGFR activates SHC1 group (SHC1, SHC2, SHC3, SHC4) and PIK3CA group (PIK3CA, PIK3CD, PIK3CB, PIK3R3, PIK3R1, PIK3R2).
  SHC1 group activates GRB2.
  GRB2 activates SOS1/SOS2.
  SOS1/SOS2 activates HRAS/KRAS/NRAS.
  HRAS/KRAS/NRAS activates ARAF/BRAF/RAF1.
  ARAF/BRAF/RAF1 activates MAP2K1/MAP2K2 by phosphorylation.
  MAP2K1/MAP2K2 activates MAPK3/MAPK1 by phosphorylation.
  PIK3CA group activates Phosphatidylinositol-3,4,5-trisphosphate.
  Phosphatidylinositol-3,4,5-trisphosphate activates AKT3/AKT1/AKT2.
  AKT3/AKT1/AKT2 indirectly activates MTOR.
  AKT3/AKT1/AKT2 inhibits TP53 by phosphorylation.
  TP53 inhibits BCL2.
  MTOR activates RPS6KB1/RPS6KB2.
  TERT activates DNA.
  TGFB1/TGFB2/TGFB3 activates the complex of TGFBR1 + TGFBR2.
  The complex of TGFBR1 + TGFBR2 has lost its interaction with SMAD2/SMAD3.
  SMAD2/SMAD3 binds SMAD4.
  SMAD2/SMAD3 induces expression of CDKN2B and CDKN1A (this link is lost in the disease state).
  CDKN1B inhibits the complex of CCNE2/CCNE1 + CDK2 (this link is lost in the disease state).
  The complex of CCNE2/CCNE1 + CDK2 phosphorylates RB1.
  RB1 dissociates from E2F1/E2F2/E2F3.
  105552371 [CDH1] binds CTNNA2/CTNNA1 and JUP.
  105552371 [CDH1] binds CTNNB1 (missing interaction).
  HGF activates MET.
  MET activates GRB2 and GAB1.
  GAB1 activates PIK3CA group.
  AKT3/AKT1/AKT2 inhibits GSK3B.
  FGF1 group (FGF1, FGF2, FGF5, FGF7, FGF16, FGF17, FGF10, FGF9, FGF8, FGF20, FGF4, FGF3, FGF18, FGF6, FGF21, FGF23) activates FGFR2.
  FGFR2 activates GRB2 and GAB1.
  TERT activates DNA.
  TP53 induces expression of CDKN1A, GADD45G/GADD45A/GADD45B, BAX, BAK1, DDB2 and POLK (this link is lost in the disease state).

[Genes]
  WNT2 (105540833): protein Wnt-2 [K00182]
  WNT2B (105554323): protein Wnt-2b isoform X1 [K00182]
  WNT3A (105528825): protein Wnt-3a [K00312]
  WNT3 (105555138): proto-oncogene Wnt-3 [K00312]
  WNT4 (105546827): protein Wnt-4 [K00408]
  WNT5B (105529879): protein Wnt-5b isoform X1 [K00444]
  WNT5A (105552688): protein Wnt-5a isoform X1 [K00444]
  WNT6 (105528048): protein Wnt-6 [K00445]
  WNT7A (105542188): protein Wnt-7a [K00572]
  WNT7B (105542469): protein Wnt-7b [K00572]
  WNT8A (105531286): protein Wnt-8a [K00714]
  WNT8B (105537750): protein Wnt-8b [K00714]
  PIK3CA (105539923): phosphatidylinositol 4,5-bisphosphate 3-kinase catalytic subunit alpha isoform [K00922; EC 2.7.1.153]
  PIK3CD (105549588): phosphatidylinositol 4,5-bisphosphate 3-kinase catalytic subunit delta isoform [K00922; EC 2.7.1.153]
  PIK3CB (105552763): phosphatidylinositol 4,5-bisphosphate 3-kinase catalytic subunit beta isoform [K00922; EC 2.7.1.153]
  WNT9A (105528826): protein Wnt-9a [K01064]
  WNT9B (105555135): protein Wnt-9b [K01064]
  WNT10A (105528049): protein Wnt-10a [K01357]
  WNT10B (105544910): protein Wnt-10b [K01357]
  WNT11 (105546318): protein Wnt-11 [K01384]
  WNT16 (105550897): protein Wnt-16 isoform X1 [K01558]
  APC (105529034): adenomatous polyposis coli protein [K02085]
  APC2 (105551991): adenomatous polyposis coli protein 2 [K02085]
  CTNNB1 (105542652): catenin beta-1 isoform X1 [K02105]
  AXIN1 (105529686): axin-1 [K02157]
  BAX (105539167): apoptosis regulator BAX isoform X1 [K02159]
  BCL2 (105535165): apoptosis regulator Bcl-2 isoform X1 [K02161]
  CDK2 (105531943): cyclin-dependent kinase 2 isoform X1 [K02206; EC 2.7.11.22]
  FZD2 (105543809): frizzled-2 [K02235]
  FZD3 (105542358): frizzled-3 [K02329]
  DVL3 (105541030): segment polarity protein dishevelled homolog DVL-3 [K02353]
  DVL2 (105549903): segment polarity protein dishevelled homolog DVL-2 isoform X1 [K02353]
  DVL1 (105555178): LOW QUALITY PROTEIN: segment polarity protein dishevelled homolog DVL-1 [K02353]
  FZD4 (105543131): frizzled-4 [K02354]
  FZD5 (105549403): frizzled-5 [K02375]
  FZD6 (105542117): frizzled-6 isoform X1 [K02376]
  FZD7 (105535410): frizzled-7 [K02432]
  FZD1 (105550966): LOW QUALITY PROTEIN: frizzled-1 [K02432]
  TCF7 (105531321): transcription factor 7 isoform X1 [K02620]
  PIK3R3 (105531763): phosphatidylinositol 3-kinase regulatory subunit gamma isoform X1 [K02649]
  PIK3R1 (105543389): phosphatidylinositol 3-kinase regulatory subunit alpha isoform X1 [K02649]
  PIK3R2 (105547376): phosphatidylinositol 3-kinase regulatory subunit beta [K02649]
  HRAS (105549333): GTPase HRas isoform X1 [K02833]
  FZD10 (105541081): frizzled-10 [K02842]
  LRP5 (105544492): low density lipoprotein receptor-related protein 5/6 [K03068]
  LRP6 (105549218): low density lipoprotein receptor-related protein 5/6 [K03068]
  GSK3B (105544615): glycogen synthase kinase-3 beta isoform X1 [K03083; EC 2.7.11.26]
  SOS1 (105551898): son of sevenless homolog 1 [K03099]
  SOS2 (105553627): son of sevenless homolog 2 [K03099]
  WNT1 (105544955): proto-oncogene Wnt-1 [K03209]
  POLK (105551317): DNA polymerase kappa [K03511; EC 2.7.7.7]
  EGF (105532399): pro-epidermal growth factor isoform X1 [K04357]
  FGF5 (105529146): fibroblast growth factor 5 isoform X1 [K04358]
  FGF7 (105529994): fibroblast growth factor 7 isoform X1 [K04358]
  FGF16 (105530786): fibroblast growth factor 16 [K04358]
  FGF17 (105531001): fibroblast growth factor 17 isoform X1 [K04358]
  FGF10 (105534158): fibroblast growth factor 10 [K04358]
  FGF9 (105537058): fibroblast growth factor 9 [K04358]
  FGF8 (105537775): fibroblast growth factor 8 [K04358]
  FGF20 (105539362): fibroblast growth factor 20 [K04358]
  FGF4 (105544529): fibroblast growth factor 4 [K04358]
  FGF3 (105544530): fibroblast growth factor 3 [K04358]
  FGF18 (105544989): fibroblast growth factor 18 [K04358]
  FGF6 (105551128): fibroblast growth factor 6 [K04358]
  EGFR (105529594): epidermal growth factor receptor [K04361; EC 2.7.10.1]
  GRB2 (105538707): growth factor receptor-bound protein 2 isoform X1 [K04364]
  BRAF (105550515): serine/threonine-protein kinase B-raf [K04365; EC 2.7.11.1]
  RAF1 (105542175): RAF proto-oncogene serine/threonine-protein kinase isoform X1 [K04366; EC 2.7.11.1]
  MAP2K1 (105530797): dual specificity mitogen-activated protein kinase kinase 1 [K04368; EC 2.7.12.2]
  MAP2K2 (105530027): dual specificity mitogen-activated protein kinase kinase 2 [K04369; EC 2.7.12.2]
  MAPK3 (105541405): mitogen-activated protein kinase 3 isoform X1 [K04371; EC 2.7.11.24]
  MAPK1 (105544764): mitogen-activated protein kinase 1 [K04371; EC 2.7.11.24]
  MYC (105537628): myc proto-oncogene protein [K04377]
  AXIN2 (105548236): axin-2 [K04385]
  TGFBR2 (105543507): TGF-beta receptor type-2 [K04388; EC 2.7.11.30]
  GADD45G (105535934): growth arrest and DNA damage-inducible protein GADD45 gamma [K04402]
  GADD45A (105550104): growth arrest and DNA damage-inducible protein GADD45 alpha isoform X1 [K04402]
  GADD45B (105551969): growth arrest and DNA damage-inducible protein GADD45 beta isoform X1 [K04402]
  TP53 (105549866): cellular tumor antigen p53 isoform X1 [K04451]
  AKT3 (105540494): RAC-gamma serine/threonine-protein kinase isoform X1 [K04456; EC 2.7.11.1]
  AKT1 (105541755): RAC-alpha serine/threonine-protein kinase [K04456; EC 2.7.11.1]
  AKT2 (105542359): RAC-beta serine/threonine-protein kinase [K04456; EC 2.7.11.1]
  TCF7L1 (105528862): transcription factor 7-like 1 [K04490]
  TCF7L2 (105530146): transcription factor 7-like 2 isoform X1 [K04491]
  LEF1 (105546575): lymphoid enhancer-binding factor 1 isoform X1 [K04492]
  SMAD2 (105531149): mothers against decapentaplegic homolog 2 isoform X1 [K04500]
  SMAD4 (105531177): mothers against decapentaplegic homolog 4 [K04501]
  CCND1 (105544506): G1/S-specific cyclin-D1 [K04503]
  TGFBR1 (105549297): TGF-beta receptor type-1 [K04674; EC 2.7.11.30]
  CDKN2B (105533793): cyclin-dependent kinase inhibitor 2B [K04685]
  RPS6KB1 (105539063): ribosomal protein S6 kinase beta-1 isoform X1 [K04688; EC 2.7.11.1]
  RPS6KB2 (105544470): ribosomal protein S6 kinase beta-2 [K04688; EC 2.7.11.1]
  ERBB2 (105553066): receptor tyrosine-protein kinase erbB-2 [K05083; EC 2.7.10.1]
  FGFR2 (105554550): fibroblast growth factor receptor 2 isoform X1 [K05093; EC 2.7.10.1]
  MET (105553697): hepatocyte growth factor receptor [K05099; EC 2.7.10.1]
  HGF (105543916): hepatocyte growth factor isoform X1 [K05460]
  ABCB1 (105550949): multidrug resistance protein 1 [K05658; EC 7.6.2.2]
  105552371: cadherin-1 [K05689]
  CTNNA2 (105530684): catenin alpha [K05691]
  CTNNA1 (105551834): catenin alpha [K05691]
  SHC1 (105544828): SHC-transforming protein 1 isoform X1 [K06279]
  RB1 (105552849): retinoblastoma-associated protein [K06618]
  E2F3 (105552485): transcription factor E2F3 [K06620]
  CDKN1B (105549206): cyclin-dependent kinase inhibitor 1B isoform X1 [K06624]
  CDKN1A (105544234): LOW QUALITY PROTEIN: cyclin-dependent kinase inhibitor 1 [K06625]
  CCNE2 (105538723): G1/S-specific cyclin-E2 isoform X1 [K06626]
  CCNE1 (105550361): G1/S-specific cyclin-E1 isoform X1 [K06626]
  CDH17 (105538716): cadherin 17, LI cadherin [K06811]
  MTOR (105551388): serine/threonine-protein kinase mTOR [K07203; EC 2.7.11.1]
  KRAS (105550009): GTPase KRas [K07827]
  NRAS (105554356): GTPase NRas isoform X1 [K07828]
  RXRA (105547812): retinoic acid receptor RXR-alpha isoform X1 [K08524]
  RXRB (105537157): retinoid X receptor beta [K08525]
  RXRG (105552456): retinoid X receptor gamma [K08526]
  RARB (105535641): retinoic acid receptor beta [K08528]
  MLH1 (105541060): DNA mismatch repair protein Mlh1 isoform X1 [K08734]
  ARAF (105541693): serine/threonine-protein kinase A-Raf [K08845; EC 2.7.11.1]
  CSNK1A1 (105543443): casein kinase I isoform alpha isoform X1 [K08957; EC 2.7.11.1]
  CSNK1A1L (105548790): casein kinase I isoform alpha-like [K08957; EC 2.7.11.1]
  E2F2 (105538086): transcription factor E2F2 [K09389]
  GAB1 (105544599): GRB2-associated-binding protein 1 [K09593]
  JUP (105552975): junction plakoglobin [K10056]
  DDB2 (105554817): DNA damage-binding protein 2 isoform X1 [K10140]
  MUC2 (105549363): mucin-2 [K10955]
  TERT (105528129): telomerase reverse transcriptase [K11126; EC 2.7.7.49]
  SHH (105534384): sonic hedgehog protein [K11988]
  TGFB1 (105542552): transforming growth factor beta-1 [K13375]
  TGFB2 (105544786): transforming growth factor beta-2 isoform X1 [K13376]
  TGFB3 (105540815): transforming growth factor beta-3 [K13377]
  BAK1 (105544178): bcl-2 homologous antagonist/killer isoform X1 [K14021]
  SHC2 (105548833): SHC-transforming protein 2 [K17447]
  SHC3 (105535962): SHC-transforming protein 3 [K17448]
  SHC4 (105529990): SHC-transforming protein 4 [K17449]
  E2F1 (105528432): transcription factor E2F1 [K17454]
  FGF1 (105549556): LOW QUALITY PROTEIN: fibroblast growth factor 1 [K18496]
  FGF2 (105538400): fibroblast growth factor 2 [K18497]
  CDX2 (105553810): homeobox protein CDX2 [K22234]
  REG4 (105537326): regenerating islet-derived protein 4 [K22244]
  FGF23 (105551129): fibroblast growth factor 23 [K22428]
  FGF21 (105539207): fibroblast growth factor 21 [K22429]
  SMAD3 (105530839): mothers against decapentaplegic homolog 3 isoform X1 [K23605]

The pathway described above: Gastric cancer - Mandrillus leucophaeus (drill)
KEGG pathway mleu05226
Class: Human Diseases > Cancer: specific types
